# Glycolysis / Gluconeogenesis - Nostoc punctiforme
KEGG pathway npu00010
Organism: Nostoc punctiforme (Prokaryotes > Bacteria > Cyanobacteriota > Nostoc)
The steps and any description are KEGG's general ones. This genome's genes are matched to them by orthology.
Class: Metabolism > Carbohydrate metabolism

Glycolysis is the process of converting glucose into pyruvate and generating small amounts of ATP (energy) and NADH (reducing power). It is a central pathway that produces important precursor metabolites: six-carbon compounds of glucose-6P and fructose-6P and three-carbon compounds of glycerone-P, glyceraldehyde-3P, glycerate-3P, phosphoenolpyruvate, and pyruvate. Acetyl-CoA, another important precursor metabolite, is produced by oxidative decarboxylation of pyruvate. When the enzyme genes of this pathway are examined in completely sequenced genomes, the reaction steps of three-carbon compounds from glycerone-P to pyruvate form a conserved core module, which is found in almost all organisms and which sometimes contains operon structures in bacterial genomes. Gluconeogenesis is a synthesis pathway of glucose from noncarbohydrate precursors. It is essentially a reversal of glycolysis with minor variations of alternative paths.

## Glycolysis (Embden-Meyerhof pathway), glucose => pyruvate (module M00001, complete in this genome)
1. alpha-D-Glucose => alpha-D-Glucose 6-phosphate. ATP + alpha-D-Glucose <=> ADP + alpha-D-Glucose 6-phosphate (R01786, EC 2.7.1.2). Catalysed by glucokinase: Npun_R5075; glucokinase: Npun_R0329, Npun_R0668. Alternatively: Polyphosphate + alpha-D-Glucose <=> Polyphosphate + alpha-D-Glucose 6-phosphate (R02189, EC 2.7.1.63). Catalysed by polyphosphate glucokinase: Npun_R1878.
2. alpha-D-Glucose 6-phosphate <=> D-Fructose 6-phosphate (R13199, EC 5.3.1.9). Catalysed by glucose-6-phosphate isomerase: Npun_F3925.
3. D-Fructose 6-phosphate => D-Fructose 1,6-bisphosphate. ATP + D-Fructose 6-phosphate <=> ADP + D-Fructose 1,6-bisphosphate (R00756, EC 2.7.1.11). Catalysed by ATP-dependent phosphofructokinase / diphosphate-dependent phosphofructokinase: Npun_R0482.
4. D-Fructose 1,6-bisphosphate <=> Glycerone phosphate + D-Glyceraldehyde 3-phosphate (R01068, EC 4.1.2.13). Catalysed by fructose-bisphosphate aldolase, class II: Npun_F5584; fructose-bisphosphate aldolase, class I: Npun_R0192.
5. Glycerone phosphate <=> D-Glyceraldehyde 3-phosphate. D-Glyceraldehyde 3-phosphate <=> Glycerone phosphate (R01015, EC 5.3.1.1). Catalysed by triosephosphate isomerase (TIM): Npun_R4322.
6. D-Glyceraldehyde 3-phosphate <=> 3-Phospho-D-glyceroyl phosphate. D-Glyceraldehyde 3-phosphate + Orthophosphate + NAD+ <=> 3-Phospho-D-glyceroyl phosphate + NADH + H+ (R01061, EC 1.2.1.12, 1.2.1.59). Catalysed by glyceraldehyde 3-phosphate dehydrogenase (phosphorylating): Npun_R0031; glyceraldehyde-3-phosphate dehydrogenase (NAD(P)+) (phosphorylating): Npun_R0444. Alternatively: D-Glyceraldehyde 3-phosphate + Orthophosphate + NADP+ <=> 3-Phospho-D-glyceroyl phosphate + NADPH + H+ (R01063, EC 1.2.1.59). Catalysed by glyceraldehyde-3-phosphate dehydrogenase (NAD(P)+) (phosphorylating): Npun_R0444.
7. 3-Phospho-D-glyceroyl phosphate <=> 3-Phospho-D-glycerate. ATP + 3-Phospho-D-glycerate <=> ADP + 3-Phospho-D-glyceroyl phosphate (R01512, EC 2.7.2.3). Catalysed by phosphoglycerate kinase: Npun_F5938.
8. 3-Phospho-D-glycerate <=> 2-Phospho-D-glycerate. 2-Phospho-D-glycerate <=> 3-Phospho-D-glycerate (R01518, EC 5.4.2.12). Catalysed by 2,3-bisphosphoglycerate-independent phosphoglycerate mutase: Npun_R4351.
9. 2-Phospho-D-glycerate <=> Phosphoenolpyruvate. 2-Phospho-D-glycerate <=> Phosphoenolpyruvate + H2O (R00658, EC 4.2.1.11). Catalysed by enolase 1/2/3: Npun_R3508.
10. Phosphoenolpyruvate => Pyruvate. ATP + Pyruvate <=> ADP + Phosphoenolpyruvate (R00200, EC 2.7.1.40). Catalysed by pyruvate kinase: Npun_F4277, Npun_R0030.

## Pyruvate oxidation, pyruvate => acetyl-CoA (module M00307, complete in this genome)
1. Pyruvate + Thiamin diphosphate => 2-(alpha-Hydroxyethyl)thiamine diphosphate. Pyruvate + Thiamin diphosphate <=> 2-(alpha-Hydroxyethyl)thiamine diphosphate + CO2 (R00014, EC 1.2.4.1). Catalysed by pyruvate dehydrogenase E1 component subunit alpha: Npun_F5580; pyruvate dehydrogenase E1 component subunit beta: Npun_F3849.
2. 2-(alpha-Hydroxyethyl)thiamine diphosphate + Enzyme N6-(lipoyl)lysine <=> [Dihydrolipoyllysine-residue acetyltransferase] S-acetyldihydrolipoyllysine + Thiamin diphosphate (R03270, EC 1.2.4.1). Catalysed by pyruvate dehydrogenase E1 component subunit alpha: Npun_F5580; pyruvate dehydrogenase E1 component subunit beta: Npun_F3849.
3. [Dihydrolipoyllysine-residue acetyltransferase] S-acetyldihydrolipoyllysine <=> Acetyl-CoA + Enzyme N6-(dihydrolipoyl)lysine. Acetyl-CoA + Enzyme N6-(dihydrolipoyl)lysine <=> CoA + [Dihydrolipoyllysine-residue acetyltransferase] S-acetyldihydrolipoyllysine (R02569, EC 2.3.1.12). Catalysed by pyruvate dehydrogenase E2 component (dihydrolipoyllysine-residue acetyltransferase): Npun_F6414.
  Alternative to steps 1-3: Pyruvate => Acetyl-CoA. Pyruvate + CoA + NAD+ <=> Acetyl-CoA + CO2 + NADH + H+ (R00209, EC 1.2.1.104). Catalysed by pyruvate dehydrogenase E1 component subunit alpha: Npun_F5580; pyruvate dehydrogenase E1 component subunit beta: Npun_F3849; dihydrolipoyl dehydrogenase: Npun_R4179; pyruvate dehydrogenase E2 component (dihydrolipoyllysine-residue acetyltransferase): Npun_F6414. Alternatively: 2 Reduced ferredoxin + Acetyl-CoA + CO2 + 2 H+ <=> 2 Oxidized ferredoxin + Pyruvate + CoA (R01196, EC 1.2.7.1). Catalysed by pyruvate-ferredoxin/flavodoxin oxidoreductase: Npun_R4132. Alternatively: Pyruvate + CoA + Oxidized flavodoxin <=> Acetyl-CoA + CO2 + Reduced flavodoxin (R10866, EC 1.2.8.1). Catalysed by pyruvate-ferredoxin/flavodoxin oxidoreductase: Npun_R4132.
4. Enzyme N6-(dihydrolipoyl)lysine <=> Enzyme N6-(lipoyl)lysine. Enzyme N6-(dihydrolipoyl)lysine + NAD+ <=> Enzyme N6-(lipoyl)lysine + NADH + H+ (R07618, EC 1.8.1.4). Catalysed by dihydrolipoyl dehydrogenase: Npun_R4179.

## Further reactions
  D-Fructose 1,6-bisphosphate => D-Fructose 6-phosphate. D-Fructose 1,6-bisphosphate + H2O <=> D-Fructose 6-phosphate + Orthophosphate (R00762, EC 3.1.3.11). Catalysed by fructose-1,6-bisphosphatase I: Npun_F4023; fructose-1,6-bisphosphatase II / sedoheptulose-1,7-bisphosphatase: Npun_F3917.
  beta-D-Glucose => beta-D-Glucose 6-phosphate. ATP + beta-D-Glucose <=> ADP + beta-D-Glucose 6-phosphate (R01600, EC 2.7.1.2). Catalysed by glucokinase: Npun_R5075; glucokinase: Npun_R0329, Npun_R0668.
  beta-D-Glucose => beta-D-Glucose 6-phosphate. Polyphosphate + beta-D-Glucose <=> Polyphosphate + beta-D-Glucose 6-phosphate (R02187, EC 2.7.1.63). Catalysed by polyphosphate glucokinase: Npun_R1878.
  alpha-D-Glucose 6-phosphate <=> beta-D-Glucose 6-phosphate (R02739, EC 5.3.1.9). Catalysed by glucose-6-phosphate isomerase: Npun_F3925.
  alpha-D-Glucose 6-phosphate <=> beta-D-Fructose 6-phosphate (R02740, EC 5.3.1.9). Catalysed by glucose-6-phosphate isomerase: Npun_F3925.
  D-Fructose 6-phosphate <=> D-Fructose 1,6-bisphosphate. Diphosphate + D-Fructose 6-phosphate <=> Orthophosphate + D-Fructose 1,6-bisphosphate (R00764, EC 2.7.1.90). Catalysed by ATP-dependent phosphofructokinase / diphosphate-dependent phosphofructokinase: Npun_R0482.
  Pyruvate <=> Phosphoenolpyruvate. ATP + Pyruvate + H2O <=> AMP + Phosphoenolpyruvate + Orthophosphate (R00199, EC 2.7.9.2). Catalysed by pyruvate, water dikinase: Npun_F0017, Npun_F1309, Npun_R6166.
  Acetate => Acetyl-CoA. ATP + Acetate + CoA <=> AMP + Diphosphate + Acetyl-CoA (R00235, EC 6.2.1.1). Catalysed by acetyl-CoA synthetase: Npun_R6266.
  Acetaldehyde <=> Acetate. Acetaldehyde + NAD+ + H2O <=> Acetate + NADH + H+ (R00710, EC 1.2.1.3). Catalysed by aldehyde dehydrogenase (NAD+): Npun_F0840.
  (S)-Lactate <=> Pyruvate. (S)-Lactate + NAD+ <=> Pyruvate + NADH + H+ (R00703, EC 1.1.1.27). Catalysed by L-lactate dehydrogenase: Npun_R1983.
  Ethanol <=> Acetaldehyde. Ethanol + NADP+ <=> Acetaldehyde + NADPH + H+ (R00746, EC 1.1.1.2). Catalysed by alcohol dehydrogenase (NADP+): Npun_R0575.
  Ethanol <=> Acetaldehyde. Ethanol + NAD+ <=> Acetaldehyde + NADH + H+ (R00754, EC 1.1.1.1). Catalysed by S-(hydroxymethyl)glutathione dehydrogenase / alcohol dehydrogenase: Npun_R1946; acetaldehyde dehydrogenase / alcohol dehydrogenase: Npun_F2137.

## Compounds on the reference map, across all species
Pyruvate; Acetyl-CoA; D-Glucose; Acetate; Oxaloacetate; Thiamin diphosphate; Phosphoenolpyruvate; Acetaldehyde; D-Fructose 6-phosphate; D-Glucose 1-phosphate; Glycerone phosphate; D-Glyceraldehyde 3-phosphate; (S)-Lactate; 3-Phospho-D-glycerate; beta-D-Glucose; 3-Phospho-D-glyceroyl phosphate; alpha-D-Glucose; D-Fructose 1,6-bisphosphate; Ethanol; 2-Phospho-D-glycerate; alpha-D-Glucose 6-phosphate; 2,3-Bisphospho-D-glycerate; beta-D-Glucose 6-phosphate; Salicin; 2-(alpha-Hydroxyethyl)thiamine diphosphate; Arbutin; Arbutin 6-phosphate; Salicin 6-phosphate; Enzyme N6-(lipoyl)lysine; Enzyme N6-(dihydrolipoyl)lysine; [Dihydrolipoyllysine-residue acetyltransferase] S-acetyldihydrolipoyllysine

## Modules complete in this genome
  Glycolysis, core module involving three-carbon compounds (M00002)
  Glycolysis (Embden-Meyerhof pathway), glucose => pyruvate (M00001)
  Pyruvate oxidation, pyruvate => acetyl-CoA (M00307)

## Related pathways
  Citrate cycle (TCA cycle); Pentose phosphate pathway; Starch and sucrose metabolism; Pyruvate metabolism; Propanoate metabolism; Carbon fixation in photosynthetic organisms
